Gluconeogenesis in Klenkia taihuensis

Class: Carbohydrate biosynthesis. Proteins placed by automatic annotation (unreviewed entries).

Member: phosphoenolpyruvate carboxykinase (GTP) (EC 4.1.1.32). Genes: pckG (SAMN05661030_0619, A0A1I1I3J2)
  oxaloacetate + GTP = phosphoenolpyruvate + GDP + CO2 [RHEA:10388]
Member: fructose-bisphosphatase (EC 3.1.3.11). Genes: SAMN05661030_1693 (A0A1I1MJA8)
  beta-D-fructose 1,6-bisphosphate + H2O = beta-D-fructose 6-phosphate + phosphate [RHEA:11064]
Member: pyruvate, water dikinase (EC 2.7.9.2). Genes: SAMN05661030_0762 (A0A1I1IHR3)
  pyruvate + ATP + H2O = phosphoenolpyruvate + AMP + phosphate + 2 H(+) [RHEA:11364]
Member: glucose-6-phosphate isomerase (EC 5.3.1.9). Genes: pgi (SAMN05661030_2728, A0A1I1QDD7)
  alpha-D-glucose 6-phosphate = beta-D-fructose 6-phosphate [RHEA:11816]
Member: triose-phosphate isomerase (EC 5.3.1.1). Genes: tpiA (SAMN05661030_2739, A0A1I1QM72)
  D-glyceraldehyde 3-phosphate = dihydroxyacetone phosphate [RHEA:18585]
Member: pyruvate carboxylase (EC 6.4.1.1). Genes: SAMN05661030_0551 (A0A1I1HUI1)
  hydrogencarbonate + pyruvate + ATP = oxaloacetate + ADP + phosphate + H(+) [RHEA:20844]
